Organism: Hebeloma cylindrosporum. Proteins placed by automatic annotation (unreviewed entries).

Sub-pathway: (S)-tetrahydrodipicolinate from L-aspartate
Step 2 of 4: aspartate-semialdehyde dehydrogenase (EC 1.2.1.11). Genes: M413DRAFT_69268 (A0A0C2YQN6)
  L-aspartate 4-semialdehyde + phosphate + NADP(+) = 4-phospho-L-aspartate + NADPH + H(+) [RHEA:24284]

Pathway: L-lysine biosynthesis via DAP pathway (amino-acid biosynthesis) in Hebeloma cylindrosporum.
